Penicillin and cephalosporin biosynthesis - Microvirga lotononidis
KEGG pathway mld00311
Organism: Microvirga lotononidis (Prokaryotes > Bacteria > Alphaproteobacteria > Microvirga)
The steps and any description are KEGG's general ones. This genome's genes are matched to them by orthology.
Class: Metabolism > Biosynthesis of other secondary metabolites

Penicillins (Penams) and cephalosporins (cephems) are beta-lactam antibiotics containing 6-aminopenicillanate (6-APA) and 7-aminocephalosporanate (7-ACA) nuclei, respectively. 6-APA and 7-ACA are key intermediates for a variety of semisynthetic penicillin and cephalosporin derivatives. Penicillins are produced only by fungi, while cephalosporins (including cephamycins) are produced by fungi and bacteria. Both antibiotics are synthesized from L-2-aminoadipate, L-cysteine and L-valine through a common pathway. It starts with the condensation of these three amino acids by the non-ribosomal peptide synthetase to form the tripeptide delta-(L-2-aminoadipyl)-L-cysteinyl-D-valine (ACV). The linear ACV tripeptide is then converted to bicyclic isopenicillin N by isopenicillin N synthase, in which the beta-lactam ring is formed. Isopenicillin N is the branch point of penicillin and cephalosporin pathways.

## Reactions
* Penicillin => 6-Aminopenicillanate. Penicillin + H2O <=> Carboxylate + 6-Aminopenicillanate (R02170, EC 3.5.1.11). Catalysed by penicillin G amidase: U0023_00090.
* Penicillin => Penicilloic acid. Penicillin + H2O <=> Penicilloic acid (R06363, EC 3.5.2.6). Catalysed by beta-lactamase class A: U0023_16910.

## Other genes on the map
* U0023_25085: C45 family peptidase [K19200]
